Nucleotide Salvage Pathway in Thiothrix flexilis DSM 14609
Subsystem of EMBL GEMs Thiothrix flexilis DSM 14609, a genome-scale metabolic model of Thiothrix flexilis DSM 14609. It holds 98 reactions and 50 genes.
The model file names no subsystems; reactions are grouped by the subsystem or pathway that their identifiers have in BiGG, VMH, KEGG or MetaCyc, so a group may be only a fragment of its pathway.

1. Adenylate kinase (ADK1), EC 2.7.4.3
   AMP + ATP ⇌ 2 ADP  (cytosol)
   Genes: WP_020558971.1

2. Adentylate kinase (GTP) (ADK3), EC 2.7.4.4
   AMP + GTP ⇌ ADP + GDP  (cytosol)
   Genes: WP_020558971.1

3. Adenylate cyclase (ADNCYC), EC 4.6.1.1
   ATP → CAMP + Diphosphate  (cytosol)
   Genes: WP_020559023.1 or WP_020561250.1

4. 3',5'-cyclic-nucleotide phosphodiesterase (PDE1), EC 3.1.4.53
   CAMP + H2O → AMP + H+  (cytosol)
   Genes: WP_020558166.1 or WP_020559545.1

5. AMP nucleosidase (AMPN), EC 3.2.2.4
   AMP + H2O → Adenine + Alpha-D-Ribose 5-phosphate  (cytosol)
   Genes: WP_020559180.1

6. Purine-nucleoside phosphorylase (Adenosine) (PUNP1), EC 2.4.2.1
   Adenosine + Phosphate ⇌ Adenine + Alpha-D-Ribose 1-phosphate  (cytosol)

7. Purine-nucleoside phosphorylase (Deoxyadenosine) (PUNP2), EC 2.4.2.1
   Deoxyadenosine + Phosphate ⇌ 2-Deoxy-D-ribose 1-phosphate + Adenine  (cytosol)

8. Purine-nucleoside phosphorylase (Deoxyinosine) (PUNP6), EC 2.4.2.4
   Deoxyinosine + Phosphate ⇌ 2-Deoxy-D-ribose 1-phosphate + Hypoxanthine  (cytosol)

9. Hypoxanthine dehydrogenase (HXAND), EC 1.17.1.4
   H2O + Hypoxanthine + NAD+ → H+ + NADH + Xanthine  (cytosol)
   Genes: WP_020558457.1 or (WP_020558800.1 and WP_020560177.1)

10. Xanthine dehydrogenase (XAND), EC 1.17.1.4
   H2O + NAD+ + Xanthine → H+ + NADH + Urate  (cytosol)
   Genes: WP_020558457.1 or (WP_020558800.1 and WP_020560177.1)

11. Xanthine phosphoribosyltransferase (XPPT), EC 2.4.2.8
   5-Phospho-alpha-D-ribose 1-diphosphate + Xanthine → Diphosphate + Xanthosine 5'-phosphate  (cytosol)
   Genes: WP_020558870.1

12. 5'-nucleotidase (XMP) (NTD10), EC 3.1.3.5
   H2O + Xanthosine 5'-phosphate → Phosphate + Xanthosine  (cytosol)
   Genes: WP_020558067.1 or WP_020558127.1 or WP_020560194.1

13. Xanthosine hydrolase (XTSNH), EC 3.2.2.1
   H2O + Xanthosine → D-Ribose + Xanthine  (cytosol)
   Genes: WP_020558985.1

14. Hypoxanthine phosphoribosyltransferase (Hypoxanthine) (HXPRT), EC 2.4.2.8
   Hypoxanthine + 5-Phospho-alpha-D-ribose 1-diphosphate → IMP + Diphosphate  (cytosol)
   Genes: WP_020558870.1 or WP_020559556.1

15. 5'-nucleotidase (IMP) (NTD11), EC 3.1.3.5
   H2O + IMP → Inosine + Phosphate  (cytosol)
   Genes: WP_020558127.1 or WP_020560194.1

16. Inosine hydrolase (INSH), EC 3.2.2.8
   H2O + Inosine → Hypoxanthine + D-Ribose  (cytosol)
   Genes: WP_020558985.1

17. Ap4A synthetase (AP4AS), EC 2.7.7
   2 ATP + H+ → P1,P4-Bis(5'-adenosyl) tetraphosphate + Diphosphate  (cytosol)
   Genes: WP_020559464.1

18. Ap4A hydrolase (AP4AH), EC 3.6.1.41
   P1,P4-Bis(5'-adenosyl) tetraphosphate + H2O → 2 ADP + 2 H+  (cytosol)
   Genes: WP_020561016.1

19. ATP amine hydrolysis (spontaneous) (ATPHs), EC 3.5.4.18
   ATP + H+ + H2O → ITP + Ammonium  (cytosol)
   Genes: none (spontaneous)

20. Adentylate kinase (ITP) (ADK4)
   AMP + ITP ⇌ ADP + IDP  (cytosol)
   Genes: WP_020558971.1

21. Nucleoside-triphosphatase (ITP) (NTP10), EC 3.6.1.5
   H2O + ITP → H+ + IDP + Phosphate  (cytosol)
   Genes: WP_020561061.1

22. Nucleoside triphosphate pyrophosphorylase (itp) (NTPP9), EC 3.6.1.8
   H2O + ITP → H+ + IMP + Diphosphate  (cytosol)
   Genes: WP_020558228.1

23. Cytosine deaminase (CSND), EC 3.5.4.1
   Cytosine + H+ + H2O → Ammonium + Uracil  (cytosol)
   Genes: WP_020557934.1

24. Uracil phosphoribosyltransferase (UPPRT), EC 2.4.2.9
   5-Phospho-alpha-D-ribose 1-diphosphate + Uracil → Diphosphate + UMP  (cytosol)
   Genes: WP_020559084.1

25. 5'-nucleotidase (UMP) (NTD2), EC 3.1.3.5
   H2O + UMP → Phosphate + Uridine  (cytosol)
   Genes: WP_020558067.1 or WP_020558127.1 or WP_020559076.1 or WP_020560194.1

26. Uridine kinase  ATPUridine (URIK1), EC 2.7.1.48
   ATP + Uridine → ADP + H+ + UMP  (cytosol)
   Genes: WP_020558877.1

27. UMP kinase (UMPK), EC 2.7.4.4
   ATP + UMP ⇌ ADP + UDP  (cytosol)
   Genes: WP_020558419.1 or WP_020558812.1

28. Uridine kinase (GTP:Uridine) (URIK2), EC 2.7.1.48
   GTP + Uridine → GDP + H+ + UMP  (cytosol)
   Genes: WP_020558877.1

29. Cytidylate kinase (CMP) (CYTK1), EC 2.7.4.25
   ATP + CMP ⇌ ADP + CDP  (cytosol)
   Genes: WP_020558419.1

30. Nucleoside-diphosphate kinase (ATP:CDP) (NDPK3), EC 2.7.4.6
   ATP + CDP ⇌ ADP + CTP  (cytosol)
   Genes: WP_020560856.1

31. Nucleoside-triphosphatase (CTP) (NTP5), EC 3.6.1.5
   CTP + H2O → CDP + H+ + Phosphate  (cytosol)
   Genes: WP_020561061.1

32. Ribonucleoside-diphosphate reductase (CDP) (RNDR3), EC 1.17.4.1
   CDP + Reduced thioredoxin → DCDP + H2O + Oxidized thioredoxin  (cytosol)
   Genes: WP_020558118.1 or WP_020558251.1

33. Cytidylate kinase (dCMP) (CYTK2), EC 2.7.4.25
   ATP + DCMP ⇌ ADP + DCDP  (cytosol)
   Genes: WP_020558419.1

34. Nucleoside-diphosphate kinase (ATP:dCDP) (NDPK7), EC 2.7.4.6
   ATP + DCDP ⇌ ADP + DCTP  (cytosol)
   Genes: WP_020560856.1

35. DCTP deaminase (DCTPD), EC 3.5.4.13
   DCTP + H+ + H2O → DUTP + Ammonium  (cytosol)
   Genes: WP_020560119.1

36. DUTP diphosphatase (DUTPDP), EC 3.6.1.23
   DUTP + H2O → DUMP + H+ + Diphosphate  (cytosol)
   Genes: WP_020558376.1

37. 5'-nucleotidase (dUMP) (NTD1), EC 3.1.3.89
   DUMP + H2O → Deoxyuridine + Phosphate  (cytosol)
   Genes: WP_020558067.1 or WP_020558127.1 or WP_020559076.1 or WP_020560194.1

38. Deoxyuridine kinase (ATP:Deoxyuridine) (DURIK1), EC 2.7.1.21
   ATP + Deoxyuridine → ADP + DUMP + H+  (cytosol)

39. Thymidylate synthase (TMDS), EC 2.1.1.45
   DUMP + 5,10-Methylenetetrahydrofolate → 7,8-Dihydrofolate + DTMP  (cytosol)
   Genes: WP_020560034.1

40. DTMP kinase (DTMPK), EC 2.7.4.9
   ATP + DTMP ⇌ ADP + DTDP  (cytosol)
   Genes: WP_020560666.1

41. Nucleoside-diphosphate kinase (ATP:dTDP) (NDPK4), EC 2.7.4.6
   ATP + DTDP ⇌ ADP + DTTP  (cytosol)
   Genes: WP_020560856.1

42. Nucleoside triphosphate pyrophosphorylase (dttp) (NTPP7), EC 3.6.1.19
   DTTP + H2O → DTMP + H+ + Diphosphate  (cytosol)
   Genes: WP_020561020.1

43. 5'-nucleotidase (dTMP) (NTD5), EC 3.1.3.89
   DTMP + H2O → Phosphate + Thymidine  (cytosol)
   Genes: WP_020558067.1 or WP_020558127.1 or WP_020559076.1 or WP_020560194.1

44. Thymidine kinase (ATP:thymidine) (TMDK1), EC 2.7.1.21
   ATP + Thymidine → ADP + DTMP + H+  (cytosol)

45. Uridylate kinase (dUMP) (URIDK2r), EC 2.7.4.9
   ATP + DUMP ⇌ ADP + DUDP  (cytosol)
   Genes: WP_020558812.1

46. Nucleoside-diphosphate kinase (ATP:dUDP) (NDPK6), EC 2.7.4.6
   ATP + DUDP ⇌ ADP + DUTP  (cytosol)
   Genes: WP_020560856.1

47. Nucleoside triphosphate pyrophosphorylase (dctp) (NTPP3), EC 3.6.1.65
   DCTP + H2O → DCMP + H+ + Diphosphate  (cytosol)
   Genes: WP_020558167.1 or WP_020560343.1 or WP_020561020.1

48. 5'-nucleotidase (dCMP) (NTD3), EC 3.1.3.89
   DCMP + H2O → Deoxycytidine + Phosphate  (cytosol)
   Genes: WP_020558067.1 or WP_020558127.1 or WP_020560194.1

49. Nucleoside triphosphate pyrophosphorylase (ctp) (NTPP4), EC 3.6.1.8
   CTP + H2O → CMP + H+ + Diphosphate  (cytosol)
   Genes: WP_020558167.1 or WP_020560343.1 or WP_020561020.1

50. Diguanylate cyclase (DGUNC)
   2 GTP → 2 Diphosphate + Cyclic diguanosine monophosphate  (cytosol)
   Genes: WP_020558365.1 or WP_020558882.1 or WP_020559545.1 or WP_020560350.1 or WP_020560351.1 or WP_020561035.1 or WP_020561193.1 or WP_026220856.1

51. GTP amine hydrolysis (spontaneous) (GTPHs)
   GTP + H+ + H2O → Ammonium + XTP  (cytosol)
   Genes: none (spontaneous)

52. Nucleoside triphosphate pyrophosphorylase (xtp) (NTPP11), EC 3.6.1.66
   H2O + XTP → H+ + Diphosphate + Xanthosine 5'-phosphate  (cytosol)
   Genes: WP_020558228.1

53. Guanylate cyclase (GUACYC), EC 4.6.1.2
   GTP → 3',5'-Cyclic GMP + Diphosphate  (cytosol)
   Genes: WP_020561250.1

54. 3',5'-cyclic-nucleotide phosphodiesterase (PDE4), EC 3.1.4.35
   3',5'-Cyclic GMP + H2O → GMP + H+  (cytosol)
   Genes: WP_020558166.1

55. Guanylate kinase (GMP:ATP) (GK1), EC 2.7.4.8
   ATP + GMP ⇌ ADP + GDP  (cytosol)
   Genes: WP_020557969.1

56. 5'-nucleotidase (GMP) (NTD9), EC 3.1.3.5
   GMP + H2O → Guanosine + Phosphate  (cytosol)
   Genes: WP_020558067.1 or WP_020558127.1 or WP_020560194.1

57. Guanine deaminase (GUAD), EC 3.5.4.3
   Guanine + H+ + H2O → Ammonium + Xanthine  (cytosol)
   Genes: WP_020560624.1

58. Guanine phosphoribosyltransferase (GUAPRT), EC 2.4.2.8
   Guanine + 5-Phospho-alpha-D-ribose 1-diphosphate → GMP + Diphosphate  (cytosol)
   Genes: WP_020558870.1 or WP_020559556.1

59. Linear diguanylate phosphodiesterase (LDGUNPD)
   H2O + 5-Phosphoguanylyl(3->5)guanosine → 2 GMP + H+  (cytosol)

60. Nucleoside-diphosphate kinase (ATP:GDP) (NDPK1), EC 2.7.4.6
   ATP + GDP ⇌ ADP + GTP  (cytosol)
   Genes: WP_020560856.1

61. Nucleoside-diphosphate kinase (ATP:UDP) (NDPK2), EC 2.7.4.6
   ATP + UDP ⇌ ADP + UTP  (cytosol)
   Genes: WP_020560856.1

62. Nucleoside triphosphate pyrophosphorylase (utp) (NTPP8), EC 3.6.1.8
   H2O + UTP → H+ + Diphosphate + UMP  (cytosol)
   Genes: WP_020561020.1

63. Nicotinate-nucleotide adenylyltransferase (NNATr), EC 2.7.7.18
   ATP + H+ + Nicotinate D-ribonucleotide ⇌ Deamino-NAD+ + Diphosphate  (cytosol)
   Genes: WP_020560880.1 or WP_020561091.1

64. 5'-nucleotidase (XMP) (NTD10pp), EC 3.1.3.5
   H2O + Xanthosine 5'-phosphate → Phosphate + Xanthosine  (periplasm)
   Genes: WP_020560194.1

65. 5'-nucleotidase (IMP) (NTD11pp), EC 3.1.3.5
   H2O + IMP → Inosine + Phosphate  (periplasm)
   Genes: WP_020560194.1

66. 5'-nucleotidase (dIMP) (NTD12)
   DIMP + H2O → Deoxyinosine + Phosphate  (cytosol)
   Genes: WP_020558127.1

67. 5'-nucleotidase (dIMP) (periplasm) (NTD12pp)
   DIMP + H2O → Deoxyinosine + Phosphate  (periplasm)
   Genes: WP_020560194.1

68. 5'-nucleotidase (dUMP) (NTD1pp), EC 3.1.3.89
   DUMP + H2O → Deoxyuridine + Phosphate  (periplasm)
   Genes: WP_020560194.1

69. 5'-nucleotidase (UMP) (NTD2pp), EC 3.1.3.5
   H2O + UMP → Phosphate + Uridine  (periplasm)
   Genes: WP_020560194.1

70. 5'-nucleotidase (dCMP) (NTD3pp), EC 3.1.3.89
   DCMP + H2O → Deoxycytidine + Phosphate  (periplasm)
   Genes: WP_020560194.1

71. 5'-nucleotidase (CMP) (NTD4), EC 3.1.3.91
   CMP + H2O → Cytidine + Phosphate  (cytosol)
   Genes: WP_020558067.1 or WP_020558127.1 or WP_020560194.1

72. ATP:cytidine 5'-phosphotransferase (CYTDK1), EC 2.7.1.48
   ATP + Cytidine → ADP + CMP + H+  (cytosol)
   Genes: WP_020558877.1

73. Cytidine kinase (GTP) (CYTDK2), EC 2.7.1.48
   Cytidine + GTP → CMP + GDP + H+  (cytosol)
   Genes: WP_020558877.1

74. 5'-nucleotidase (CMP) (NTD4pp), EC 3.1.3.91
   CMP + H2O → Cytidine + Phosphate  (periplasm)
   Genes: WP_020560194.1

75. 5'-nucleotidase (dTMP) (NTD5pp), EC 3.1.3.89
   DTMP + H2O → Phosphate + Thymidine  (periplasm)
   Genes: WP_020560194.1

76. 5'-nucleotidase (dAMP) (NTD6pp), EC 3.1.3.89
   DAMP + H2O → Deoxyadenosine + Phosphate  (periplasm)
   Genes: WP_020560194.1

77. 5'-nucleotidase (AMP) (NTD7), EC 3.1.3.5
   AMP + H2O → Adenosine + Phosphate  (cytosol)
   Genes: WP_020558067.1 or WP_020558127.1 or WP_020560194.1

78. Adenosine deaminase (ADA), EC 3.5.4.4
   Adenosine + H+ + H2O → Inosine + Ammonium  (cytosol)
   Genes: WP_020558764.1

79. Adenosine kinase (ADNK1), EC 2.7.1.74
   Adenosine + ATP → ADP + AMP + H+  (cytosol)
   Genes: WP_020558971.1 or WP_020559101.1

80. 5'-nucleotidase (AMP) (NTD7pp), EC 3.1.3.5
   AMP + H2O → Adenosine + Phosphate  (periplasm)
   Genes: WP_020560194.1

81. 5'-nucleotidase (dGMP) (NTD8pp), EC 3.1.3.89
   DGMP + H2O → Deoxyguanosine + Phosphate  (periplasm)
   Genes: WP_020560194.1

82. 5'-nucleotidase (GMP) (NTD9pp), EC 3.1.3.5
   GMP + H2O → Guanosine + Phosphate  (periplasm)
   Genes: WP_020560194.1

83. Nucleoside-triphosphatase (GTP) (NTP3), EC 3.6.5.6
   GTP + H2O → GDP + H+ + Phosphate  (cytosol)
   Genes: WP_020561061.1

84. Nucleoside triphosphate pyrophosphorylase (gtp) (NTPP2), EC 3.6.1.8
   GTP + H2O → GMP + H+ + Diphosphate  (cytosol)
   Genes: WP_020560343.1 or WP_020561020.1

85. Nucleoside triphosphate pyrophosphorylase (atp) (NTPP6), EC 3.6.1.8
   ATP + H2O → AMP + H+ + Diphosphate  (cytosol)
   Genes: WP_020561020.1

86. Ribonucleoside-diphosphate reductase (ADP) (RNDR1), EC 1.17.4.1
   ADP + Reduced thioredoxin → DADP + H2O + Oxidized thioredoxin  (cytosol)
   Genes: WP_020558118.1 or WP_020558251.1

87. Deoxyadenylate kinase (DADK), EC 2.7.4.3
   ATP + DAMP ⇌ ADP + DADP  (cytosol)
   Genes: WP_020558971.1 or WP_020561244.1

88. Nucleoside-diphosphate kinase (ATP:dADP) (NDPK8), EC 2.7.4.6
   ATP + DADP ⇌ ADP + DATP  (cytosol)
   Genes: WP_020560856.1

89. Nucleoside triphosphate pyrophosphorylase (datp) (NTPP5), EC 3.6.1.19
   DATP + H2O → DAMP + H+ + Diphosphate  (cytosol)
   Genes: WP_020561020.1

90. 5'-nucleotidase (dAMP) (NTD6), EC 3.1.3.89
   DAMP + H2O → Deoxyadenosine + Phosphate  (cytosol)
   Genes: WP_020558067.1 or WP_020558127.1 or WP_020560194.1

91. Deoxyadenosine deaminase (DADA), EC 3.5.4.4
   Deoxyadenosine + H+ + H2O → Deoxyinosine + Ammonium  (cytosol)
   Genes: WP_020558764.1

92. Ribonucleoside-diphosphate reductase (GDP) (RNDR2), EC 1.17.4.1
   GDP + Reduced thioredoxin → DGDP + H2O + Oxidized thioredoxin  (cytosol)
   Genes: WP_020558118.1 or WP_020558251.1

93. Deoxyguanylate kinase (dGMP:ATP) (DGK1), EC 2.7.4.8
   ATP + DGMP ⇌ ADP + DGDP  (cytosol)
   Genes: WP_020557969.1

94. Nucleoside-diphosphate kinase (ATP:dGDP) (NDPK5), EC 2.7.4.6
   ATP + DGDP ⇌ ADP + DGTP  (cytosol)
   Genes: WP_020560856.1

95. Nucleoside triphosphate pyrophosphorylase (dgtp) (NTPP1), EC 3.6.1.19
   DGTP + H2O → DGMP + H+ + Diphosphate  (cytosol)
   Genes: WP_020560343.1 or WP_020561020.1

96. 5'-nucleotidase (dGMP) (NTD8), EC 3.1.3.89
   DGMP + H2O → Deoxyguanosine + Phosphate  (cytosol)
   Genes: WP_020558067.1 or WP_020558127.1 or WP_020560194.1

97. Nucleoside triphosphate tripolyhydrolase (NTPTP1), EC 3.1.5.1
   DGTP + H2O → Deoxyguanosine + Inorganic triphosphate  (cytosol)
   Genes: WP_020559979.1

98. Ribonucleoside-diphosphate reductase (UDP) (RNDR4), EC 1.17.4.1
   Reduced thioredoxin + UDP → DUDP + H2O + Oxidized thioredoxin  (cytosol)
   Genes: WP_020558118.1 or WP_020558251.1